Organism: Weissella coleopterorum. Proteins placed by automatic annotation (unreviewed entries).

Sub-pathway: isopentenyl diphosphate from 1-deoxy-D-xylulose 5-phosphate
Step 3 of 6: 4-(cytidine 5'-diphospho)-2-C-methyl-D-erythritol kinase (EC 2.7.1.148). Genes: ispE (G7084_07250, A0A6G8B1I7)
  4-CDP-2-C-methyl-D-erythritol + ATP = 4-CDP-2-C-methyl-D-erythritol 2-phosphate + ADP + H(+) [RHEA:18437]

Pathway: isopentenyl diphosphate biosynthesis via DXP pathway (isoprenoid biosynthesis) in Weissella coleopterorum.
